Organism: Spirodela polyrhiza
Source: MapMan bin assignment (PLAZA 5.0)

Component (1):
Spipo15G0025800

Component (1):
Spipo23G0016000

MapMan bin: RNA biosynthesis > RNA polymerase II-dependent transcription > transcription elongation > SPT6-IWS1 transcription elongation complex
Identifier: 15.3.5.4
Parent bin: RNA biosynthesis > RNA polymerase II-dependent transcription > transcription elongation
Child terms with annotated genes: RNA biosynthesis > RNA polymerase II-dependent transcription > transcription elongation > SPT6-IWS1 transcription elongation complex > component SPT6 (1); RNA biosynthesis > RNA polymerase II-dependent transcription > transcription elongation > SPT6-IWS1 transcription elongation complex > component IWS1 (1)
